2817477.3 (emmamglass/ProbioticsAndWomensHealth): Aminobenzoate degradation
Organism: Bacillus paramobilis
6 reactions and 15 genes.
The model file names no subsystems; reactions are grouped by the subsystem or pathway that their identifiers have in BiGG, VMH, KEGG or MetaCyc, so a group may be only a fragment of its pathway.
Identifiers like bhm:D558_0941 are KEGG genes, often of other species, which seem to stand in for this genome's matching genes.

reaction | equation | compartment | EC | gene rule | PMID
rxn07479_c: (S)-2-Hydroxy-2-Phenylacetate:Acceptor 2-Oxidoreductase | (S)-Mandelate + FMN ⇌ FMNH2 + Benzoylformate | cytosol | 1.1.99.31 | bhm:D558_0941 | -
rxn03869_c: Acylamide aminohydrolase | Benzamide + H2O → NH3 + Benzoate | cytosol | 3.5.1.4 | btf:YBT020_09975 or vei:Veis_0353 or bwd:CT694_11220 or fbt:D770_25305 or lagg:B0E33_10030 or bwd:CT694_13670 | -
rxn27618_c: 4-Nitrophenylphosphatase | 4-Nitrophenyl phosphate + H2O ⇌ PNP + Phosphate | cytosol | 3.1.3.1, 3.1.3.2, 3.1.3.41 | bcg:BCG9842_B0137 or hbo:Hbor_33150 or clj:CLJU_c33070 | -
rxn07541_c: rxn07541 | o-Nitrobenzoate + 2 NADPH + 2 H+ ⇌ o-Hydroxylaminobenzoate + H2O + 2 NADP | cytosol | 1.7.1.- | ag:BAF56676 | -
rxn07623_c: 3-hydroxy-5-oxohexanoyl-CoA:acetate CoA-transferase | 3-Hydroxy-5-oxohexanoate + Acetyl-CoA ⇌ 3-Hydroxy-5-oxohexanoyl-CoA + Acetate | cytosol | 2.8.3.-, 2.8.3.8 | btf:YBT020_11740 or btc:CT43_CH2212 | -
rxn03969_c: vanillin:NAD oxidoreductase | Vanillin + H2O + NAD ⇌ Vanillate + NADH + 2 H+ | cytosol | 1.2.1.67 | pstg:E8M01_18255 or phr:C6569_00880 | -

Genes: bhm:D558_0941, btf:YBT020_09975, vei:Veis_0353, bwd:CT694_11220, fbt:D770_25305, lagg:B0E33_10030, bwd:CT694_13670, bcg:BCG9842_B0137, hbo:Hbor_33150, clj:CLJU_c33070, ag:BAF56676, btf:YBT020_11740, btc:CT43_CH2212, pstg:E8M01_18255, phr:C6569_00880